Protein translocation > nucleus > nucleocytoplasmic transport > nuclear pore complex (NPC)
Populus trichocarpa, MapMan bin assignment (PLAZA 5.0)

Identifier: 23.5.1.1
Parent bin: Protein translocation > nucleus > nucleocytoplasmic transport
Child terms with annotated genes: Protein translocation > nucleus > nucleocytoplasmic transport > nuclear pore complex (NPC) > outer ring (12); Protein translocation > nucleus > nucleocytoplasmic transport > nuclear pore complex (NPC) > inner ring (6); Protein translocation > nucleus > nucleocytoplasmic transport > nuclear pore complex (NPC) > linker subcomplex (4); Protein translocation > nucleus > nucleocytoplasmic transport > nuclear pore complex (NPC) > transmembrane ring (3); Protein translocation > nucleus > nucleocytoplasmic transport > nuclear pore complex (NPC) > nuclear basket (5); Protein translocation > nucleus > nucleocytoplasmic transport > nuclear pore complex (NPC) > central subcomplex (7); Protein translocation > nucleus > nucleocytoplasmic transport > nuclear pore complex (NPC) > cytoplasmic filaments (4)

Protein translocation > nucleus > nucleocytoplasmic transport > nuclear pore complex (NPC) > outer ring (12):
LOC112327891 LOC18094594 LOC18094702 LOC7464063 LOC7471642 LOC7476700 LOC7477792 LOC7478293 LOC7478294 LOC7489857 LOC7490684 LOC7497837

Protein translocation > nucleus > nucleocytoplasmic transport > nuclear pore complex (NPC) > inner ring (6):
LOC18100107, LOC18100982, LOC7457802, LOC7472148, LOC7477124, Potri.004G168700

Protein translocation > nucleus > nucleocytoplasmic transport > nuclear pore complex (NPC) > linker subcomplex (4):
LOC18102695 LOC7457766 LOC7494488 LOC7485204

Protein translocation > nucleus > nucleocytoplasmic transport > nuclear pore complex (NPC) > transmembrane ring (3):
- LOC18097247 (uncharacterized LOC18097247)
- LOC18095321 (nuclear pore complex protein GP210)
- LOC7455768 (uncharacterized LOC7455768)

Protein translocation > nucleus > nucleocytoplasmic transport > nuclear pore complex (NPC) > nuclear basket (5):
LOC7460662, LOC7469510, LOC7478386, LOC7486642, LOC7486875

Protein translocation > nucleus > nucleocytoplasmic transport > nuclear pore complex (NPC) > central subcomplex (7):
- LOC7477029 (nuclear pore complex protein NUP54)
- LOC18105154 (nuclear pore complex protein NUP62)
- LOC7477983 (nuclear pore complex protein NUP58)
- LOC7475094 (nuclear pore complex protein NUP35)
- LOC7455018 (nuclear pore complex protein NUP98A)
- LOC18101625 (nuclear pore complex protein NUP54)
- LOC18096000 (nuclear pore complex protein NUP98A)

Protein translocation > nucleus > nucleocytoplasmic transport > nuclear pore complex (NPC) > cytoplasmic filaments (4):
- LOC7454904 (zinc finger CCCH domain-containing protein 46)
- LOC7461338 (nuclear pore complex protein NUP214)
- Potri.001G001201
- Potri.001G001250
